Regulon: Traes_5BL_FBC7AF288 targets (part 2 of 10)
Species: Triticum aestivum
Database: PlantRegMap

Genes with the motif in their promoter, continued:
Traes_7DS_95FB6F343, TRAES3BF105300110CFD_g, Traes_6AL_494D68160, Traes_4DS_3A9B44A33, Traes_1BS_892591EC7, TRAES3BF168400290CFD_g, Traes_6AL_45AADCA03, TRAES3BF085400050CFD_g, Traes_7AL_C5650E573, Traes_2DS_91F993B7F, Traes_5BL_7F84602F3, Traes_7BL_ED1FFFC7A, Traes_5DS_E601A5C57, Traes_2AL_ED7BE6E83, Traes_1BL_F02B542D9, TRAES3BF101100100CFD_g, Traes_3B_D0FE7D42B, Traes_5DL_A26DD6C4C, Traes_7DS_14157E38C, TRAES3BF032700080CFD_g, Traes_4BS_C6D5E25DA, Traes_5DL_7ACFC3249, TRAES3BF111600210CFD_g, Traes_5BL_BD06E9603, EPlTAEG00000008481,
Traes_5BL_6149ECB2E, TRAES3BF105900010CFD_g, Traes_5BL_DA36E44C41, TRAES3BF035900020CFD_g, Traes_1AL_70FECD929, Traes_4DL_BDA6A7C47, Traes_2DL_958533E92, Traes_6AL_A924351BE, Traes_5DL_354B64946, Traes_4DL_109752850, Traes_7DL_D2F7ABECE, Traes_2AL_B58C1991D, Traes_6AS_7B7540F6D, Traes_1AL_C5CF9737D, Traes_7AS_54CBF74FB, Traes_7DS_EDBF67F98, Traes_1AS_7C15EE1DE, Traes_1AL_83F45B741, Traes_2BL_392793376, Traes_1DS_D6AED0F0F, TRAES3BF107400050CFD_g, Traes_2BL_6A9EBA685, Traes_1AL_9635FFF35, Traes_2BL_3221ACD9F, TRAES3BF048500050CFD_g,
Traes_2BL_C88DA4122, Traes_4BS_6E1F2D12C, Traes_4AL_B68D646B2, Traes_1DS_59761BF95, Traes_6DL_F2F1B1D64, Traes_5DL_CAA2E6646, Traes_1AS_99E820D57, Traes_1AL_FE03E37F9, Traes_5DL_B26C238DC, Traes_1BS_A097EE9C8, Traes_4DL_FF875392B, Traes_4BL_F51BD6B41, Traes_2BL_94804DAEE, Traes_4BS_CDB1B1097, Traes_4DL_6598DAF2E, Traes_6DS_0F1335DA2, Traes_3DL_6AB757EDA, Traes_3DL_9BEB04F72, TRAES3BF073300100CFD_g, TRAES3BF092600020CFD_g, Traes_4DL_35A849A611, TRAES3BF065800020CFD_g, Traes_1BL_42C7AFE7A, EPlTAEG00000009690, Traes_2AL_97B92416F,
Traes_6DL_9B3F464C91, Traes_2DS_6C398CE9A, Traes_2DL_750D4CB3B, Traes_2BL_1D68D06FF, Traes_7AS_E2360B631, TRAES3BF098500010CFD_g, Traes_1AL_DF31196A4, Traes_5BL_AD563E172, Traes_4DS_F6AC4A72D, Traes_6DS_DC55B169F, Traes_4DL_0F4EE0AF7, TRAES3BF142600010CFD_g, Traes_2DS_674DC992C, Traes_5BL_3CAE7F318, Traes_1DL_FA29790F31, TRAES3BF065800010CFD_g, Traes_2BS_9A7AA30FC, Traes_6DS_2D4C9B4C6, Traes_6AS_66DA47CC7, Traes_4DS_FBE061CDD, Traes_1DS_AE591F0C1, Traes_5DL_A294CD9A5, Traes_5BS_3F4BB1BB4, Traes_6DL_38B41C198, Traes_1BL_7D5F60286,
Traes_2DS_D9597124C, Traes_2BL_83CF18165, Traes_2DL_8F75414FD, Traes_2DS_45FBC1448, TRAES3BF099900120CFD_g, Traes_2BS_D45DA069F, Traes_4AS_2C38A16A4, Traes_2BL_6DD1AC104, TRAES3BF063800040CFD_g, TRAES3BF168400210CFD_g, TRAES3BF061600140CFD_g, Traes_1DS_34EFDA767, Traes_2AL_0C1892F8A, Traes_5BS_2A3494CEF, Traes_7DL_C3B51495E, Traes_4DL_3AA003C9F, Traes_5BL_A4F41E1AD, EPlTAEG00000006595, TRAES3BF144700020CFD_g, EPlTAEG00000006122, EPlTAEG00000004483, Traes_7DL_0E95F6220, TRAES3BF048800040CFD_g, TRAES3BF022100020CFD_g, TRAES3BF105800080CFD_g,
Traes_3B_3C3617D78, Traes_7DL_F8AF46FFE, Traes_7AS_53D56950A, EPlTAEG00000008074, Traes_5BL_CDEBDA136, Traes_1BL_8A51D18B3, TRAES3BF093200160CFD_g, Traes_5DS_BE6F6434E, Traes_4AS_FFF556D41, Traes_4BL_BB500A981, Traes_1AL_91299CB97, Traes_4DL_CE933F9A6, Traes_2AS_0F0073B24, Traes_4AL_4DD2D3F7B, Traes_6AL_C7B37DD8A, Traes_2DL_6A432EF70, Traes_6BL_340C2A897, Traes_2BL_25BC0239B, Traes_4AL_C05CDAE1A, TRAES3BF083100010CFD_g, Traes_2BL_83EDE2CBB, Traes_5DL_BC24DCBD1, Traes_6AS_CF374995B, Traes_1DS_01DA0A78C, Traes_2AL_C50541AF8,
Traes_6AS_EBADF37C7, Traes_5DS_B01CD16BA, TRAES3BF045500230CFD_g, TRAES3BF112800050CFD_g, Traes_5BL_F573080E8, Traes_4BL_389DABB9B, Traes_2BL_295397D93, Traes_2DL_B501115F5, Traes_5DL_4B07965B3, Traes_5BL_AD9E49059, Traes_5BL_3DC0729AB, Traes_4BL_A8CC870BE, Traes_1DL_626FA08463, TRAES3BF064000020CFD_g, TRAES3BF038400070CFD_g, Traes_4AS_D14F0A48B, TRAES3BF080700070CFD_g, TRAES3BF033500020CFD_g, TRAES3BF078500140CFD_g, Traes_4DL_7C06D6CD6, Traes_6AS_5E45481C3, Traes_2BL_4470DF166, Traes_5DL_876F0FCBE, Traes_6DS_E609E56F7, EPlTAEG00000007748,
Traes_7AS_CB2A9275C, Traes_7AS_194E08043, Traes_5DL_DD86DDE40, EPlTAEG00000003687, TRAES3BF037500120CFD_g, Traes_4DL_2FB4B910F, Traes_7DL_3D00F89CD1, Traes_2AL_3D221F120, Traes_2BL_C0EE780E01, TRAES3BF068700030CFD_g, Traes_6DS_422644406, TRAES3BF274200040CFD_g, Traes_2DL_D1CC04213, Traes_2AL_A03E89E88, Traes_5DL_CA4DCFC09, EPlTAEG00000000887, Traes_5BL_83F8A6562, Traes_4BL_D79F55700, Traes_2DL_3A0D67F79, TRAES3BF033800040CFD_g, Traes_1BS_F1B8A021A, Traes_1DS_C3F67FDFB, Traes_3AL_7F7564072, Traes_3AS_ABF6FCBC8, TRAES3BF065800030CFD_g,
Traes_2AS_29EA43021, Traes_5AL_0F994E366, TRAES3BF065000030CFD_g, TRAES3BF070800050CFD_g, TRAES3BF077300020CFD_g, TRAES3BF071000040CFD_g, Traes_4BL_4E8C481A4, Traes_2BL_8F0394CFD, Traes_2AS_3A517A515, Traes_4BL_E7A3776D6, Traes_7DL_8DFE5AF5E, Traes_5BL_D08E8FE65, Traes_6AL_147B3DC64, Traes_2DL_12A863DC5, Traes_4AL_D6B61EC76, Traes_5DL_83EA3B962, TRAES3BF043700100CFD_g, TRAES3BF061500070CFD_g, Traes_2AS_FD2772F5D, Traes_2AL_D7375FD3B1, Traes_6AS_884A8FA55, Traes_2AL_8B7C50103, Traes_6DS_863EF220D, Traes_7DL_F2FEE31D9, Traes_5BL_7FA000BE2,
TRAES3BF074600020CFD_g, Traes_7DL_0D3CC900F, Traes_7DL_CB2751EB7, Traes_2AL_5873E4E3A, TRAES3BF030100120CFD_g, Traes_7AS_EF42EFE34, Traes_5AL_4F429EFA2, Traes_4BL_6741FD1C0, Traes_7DL_7BB5D3468, Traes_4DL_A0F77BF5A, Traes_6DS_C3E4CCAAC, TRAES3BF186800050CFD_g, TRAES3BF026000060CFD_g, Traes_4DS_3D22096F1, Traes_5DL_FA3F311CA, Traes_4DL_B10644C53, Traes_2AL_3329B7DF0, Traes_4AL_7AD093970, EPlTAEG00000007759, Traes_7BS_6A74B7E2B, Traes_2BL_623825FC7, TRAES3BF056100010CFD_g, TRAES3BF078000040CFD_g, Traes_4BS_E636A3A3E, Traes_2BL_4D0FD7751,
Traes_5BL_2911D4304, Traes_4BS_7C5DDB3F8, Traes_4AL_B555AD04F, Traes_7DL_6E8C48DAA, Traes_3B_B40861C9B, Traes_4DS_A5CD70F30, Traes_2AS_69329D634, Traes_5BL_44F250A22, Traes_5BL_1EA9B7C69, Traes_2BL_167005314, Traes_4DL_51F6DA5C6, Traes_5BL_67EA82CE61, Traes_4AL_BC3EC33D9, Traes_7DL_31E9F1C50, Traes_4AL_1B5729478, Traes_1AL_5B1987290, TRAES3BF081500050CFD_g, Traes_6AS_E96B97049, Traes_7AS_CDB8353251, Traes_2BS_87944581C, Traes_5BL_67F21E70A, Traes_5BL_08AD9048F, TRAES3BF025100020CFD_g, Traes_7DS_FD96D9CD1, Traes_2DS_0214C5989,
Traes_1BS_101332870, Traes_5BL_851C36D4F, Traes_4BL_6D714F995, Traes_3B_8602F4480, Traes_2DS_7B7201B62, TRAES3BF090800050CFD_g, Traes_5AL_3D5B858C4, Traes_1BS_51DD23078, Traes_6AS_6C7C4893E, Traes_5DL_6BE0C6BA9, TRAES3BF089600030CFD_g, TRAES3BF066100100CFD_g, Traes_4DS_F32F2E7F7, Traes_7DS_E2E326A44, Traes_7DL_672A0BF13, Traes_4BL_D9E97AA3B, TRAES3BF067800180CFD_g, Traes_7DS_508D51ADF, Traes_2BL_6867D328E, Traes_1DL_9D130D406, Traes_4AL_C35DFAE33, Traes_4BS_FE945D2FC, TRAES3BF058100180CFD_g, Traes_4DL_A7C20D418, Traes_3DL_C73C97FFC,
Traes_2DS_03F4E7637, Traes_7DL_26A2F4353, Traes_4DL_C6EC16328, Traes_5DL_7B9A37F48, Traes_6DS_0515A0974, Traes_1DL_5CA5E7E0F, Traes_5DL_34C4CB69F, Traes_2AS_8AD07EDC7, Traes_1BL_AE1444DB0, Traes_4BS_C13087C5D, Traes_2DS_5913D3C50, Traes_7DS_3E20185EB, Traes_2DL_3C229EB92, Traes_4AL_286F71214, Traes_7DS_A9C683A48, Traes_2DS_D61EB98FD, TRAES3BF084100010CFD_g, Traes_4AS_5E6DCF0BB, Traes_1AL_BF8F944291, Traes_5BS_9FFFDDFAA, Traes_2AL_B09BF6D90, Traes_4AL_406C57F67, Traes_2AL_5FBE81958, Traes_1DL_7EF27C52F, Traes_6AS_AA3E6A77A,
Traes_2BL_554469189, Traes_6BL_DBB55C8E11, Traes_4BS_7FBA51DE5, Traes_2BL_939853C70, EPlTAEG00000000287, Traes_1BL_CDB5E50C2, Traes_2AL_3315250C9, TRAES3BF026300060CFD_g, Traes_4AL_F00707FAF, Traes_6AL_952D863AD, Traes_2BL_598D648D8, Traes_2BS_96AD09CDA, Traes_2DL_2B06B2045, Traes_4AS_FC5C0BA81, Traes_3DL_6032DB40E, TRAES3BF015600010CFD_g, TRAES3BF139100020CFD_g, Traes_5BS_231F0D428, Traes_1BS_C6F54DA18, TRAES3BF272900010CFD_g, Traes_4DL_A8466BAA8, EPlTAEG00000007036, Traes_1AS_43907074D, Traes_4AL_8ACAF8E20, TRAES3BF273500040CFD_g,
Traes_6AS_3D4DFC83B, Traes_5BL_10BAF2535, Traes_4DL_90DB24B4F, Traes_6AS_8DED30A62, Traes_7AL_39C09F160, Traes_2DS_5C8A4D416, Traes_2BS_44D3D69D5, Traes_2DS_FEFE7D739, TRAES3BF011500020CFD_g, TRAES3BF173900050CFD_g, Traes_2AL_F73AFACB4, TRAES3BF089700020CFD_g, TRAES3BF027700140CFD_g, Traes_2AL_1C1632167, Traes_6DL_D65B5E33F, EPlTAEG00000007878, TRAES3BF114300130CFD_g, Traes_1AL_B3EAA8FF7, Traes_4BS_E40B9CFCA, Traes_2BL_1D5114C19, Traes_4AL_A7892B623, Traes_2DS_29ED1D7E0, Traes_2DS_DE678DC0D, Traes_4AL_9DBB68E8F, Traes_2BS_9A3A0C6E9,
TRAES3BF003200020CFD_g, Traes_4DL_35A4A8D9A, Traes_4DL_2CFCB596D, TRAES3BF268900030CFD_g, Traes_4DL_AE5093871, Traes_4AL_A063268BE, TRAES3BF026500020CFD_g, Traes_7DS_843428BE8, Traes_5DL_73636254D, Traes_7AL_87BB8252F, Traes_5DL_C736DAF90, Traes_1BL_18F13772C, Traes_7BS_38174E7FD, Traes_7BL_C225A69C2, Traes_4DS_70B0D1ED0, Traes_2AS_C2E62F932, Traes_7DL_90CA0995F, Traes_6AL_0B45BE15F, Traes_4AS_E9BB26C26, TRAES3BF087700010CFD_g, Traes_2BL_78A2BAD13, Traes_5DL_7C0076527, Traes_2DL_6C42783CA, Traes_5BL_4FE938B74, Traes_5DL_EB0DFC42B,
Traes_4DS_B473A3BD7, Traes_3AL_194FF20FA, TRAES3BF048400020CFD_g, Traes_5AL_6FDB440FB, Traes_4DS_6039E7652, Traes_5AS_39A9C7009, TRAES3BF059200020CFD_g, Traes_4DL_9A22B9B6D, Traes_1BS_61D2AC9ED1, Traes_6BL_68945C40C, Traes_2DL_2A7F4D87B, TRAES3BF154000010CFD_g, Traes_4BS_CAEB4EC73, Traes_2BS_9CB52FFC4, Traes_5DS_19FC85E95, EPlTAEG00000005937, Traes_1BL_C4634A139, Traes_1AL_D6A532C66, Traes_2BL_70B441677, EPlTAEG00000003919, Traes_6DL_DBCA4E7D8, Traes_6DS_C4D93239C, Traes_4BS_B30C03EC6, Traes_2AL_7B0F93F84, Traes_2BL_C303520C3,
Traes_3B_2A27464E2, TRAES3BF022400040CFD_g, Traes_4BS_BF4E1D29E, Traes_4BS_180FFCDDF, Traes_2BL_07974A6FC, TRAES3BF114800020CFD_g, TRAES3BF099000040CFD_g, Traes_1AS_19878269E, Traes_6AS_DDB21D69F, Traes_7DL_57A842933, Traes_2AL_454CA0D8A, Traes_2BS_4FF4CEA9F, Traes_5DL_131CA40DA, Traes_4BS_1D28DA15C, EPlTAEG00000001996, Traes_5BL_793B7D4F2, TRAES3BF019000220CFD_g, Traes_4AL_EFDF867AB, Traes_6DS_906717384, Traes_6DL_5EE858F27, Traes_5DS_A4147A90B, Traes_4AS_EC6DAA3AE, TRAES3BF034800050CFD_g, Traes_7BL_369527295, Traes_2DL_7BD6D9C1D,
Traes_4AS_FE44F8BBD, EPlTAEG00000000727, TRAES3BF139100030CFD_g, Traes_6AS_DF6C22BF3, TRAES3BF279000050CFD_g, Traes_1AL_323AE5FA3, Traes_3DS_BDA7E2864, Traes_1BL_05F7B7DFA, Traes_2AL_22B98E5D5, Traes_4BS_12DCC4C9C, Traes_5DL_ECD4B0CE1, Traes_4DL_9FF4516FA, Traes_6DL_DF6D94C4E, Traes_6AL_752E60322, Traes_2BS_344B59B0F, Traes_7BL_75AC97945, Traes_1AL_94E56D1201, Traes_1DL_D2CB6B44F, Traes_2DL_F0F35E066, Traes_4BL_B25B3CE48, Traes_2BL_E74D4BAFC, Traes_4DS_FC614A740, Traes_1DS_37ED6B3F5, Traes_6DL_54527F2E6, Traes_1AL_5CBC378D9,
Traes_4DL_CD93AD080, TRAES3BF123100010CFD_g, Traes_6DL_6F7AB41471, Traes_2BS_4F464B99D1, TRAES3BF180700020CFD_g, Traes_4AS_519B67360, TRAES3BF076000010CFD_g, TRAES3BF168100020CFD_g, Traes_5BL_4456AA899, Traes_5BL_2748468D7, Traes_2AL_F7BC8590F, Traes_2AS_8E399F637, Traes_4DL_5038962EB, Traes_2AL_2ECC27B75, Traes_7DL_74740E26C, Traes_2DS_4948CAD7A, Traes_1AL_86FC255E9, Traes_4DL_09F7B3F5C, Traes_1DS_112FD8244, Traes_4DS_D30BB1F12, Traes_6AS_658FD4BB5, Traes_4DL_62077A769, TRAES3BF045600090CFD_g, Traes_1BL_C87C08CEE, Traes_4DS_F5C4EA98C,
Traes_6AS_ADA60F1EA, Traes_7AL_480083BC2, Traes_2DL_5A1CE8406, TRAES3BF093700020CFD_g, TRAES3BF078900050CFD_g, Traes_6BL_5E211AB35, Traes_2AL_CCE1B7CA8, Traes_1DS_6E7D7D79A, Traes_7BL_DB71F86C2, Traes_1DS_FA7FC5C3C, Traes_1BL_7C944E5C2, TRAES3BF035700080CFD_g, Traes_1DS_5C7C282F6, Traes_3AS_4446297C5, Traes_4AL_7342257DA, Traes_4DL_07C7ADEDF, Traes_7AS_34E62B4D9, Traes_4BL_4F98945E3, Traes_2AL_3E626EE72, TRAES3BF096400010CFD_g, Traes_4DS_743FBE7A9, Traes_2AL_01E90E61A, Traes_1DL_97426F3D9, Traes_2DS_97BC02733, Traes_2DL_8B74A2807,
Traes_7DL_4593F74EF, Traes_4BS_60B7074F6, EPlTAEG00000000268, Traes_2DL_599602395, Traes_2AL_1F6605694, Traes_5BL_87E53DDDB, Traes_5DS_3FCCEBCEB, TRAES3BF114600210CFD_g, Traes_2BS_2131262A0, TRAES3BF044100050CFD_TG, Traes_6AS_3F0B62BD2, Traes_1BS_E5708F6AA, TRAES3BF116200150CFD_g, Traes_7AS_DF9A9B7BF1, Traes_4AL_6BCC55248, Traes_2DS_066867B0A, TRAES3BF079000010CFD_g, Traes_2DS_688B07E1E, Traes_7BL_F50F165E1, Traes_5DS_C4C3DA99A, Traes_2AL_92F9B8139, Traes_5BS_BD97A829F, Traes_6DL_342E40B9A, Traes_6DL_6F5E06DB4, Traes_6DL_DAEDC33C5,
Traes_7BL_8BBD91D80, Traes_5BL_BFF862CDC, Traes_7BL_89235BE1B, Traes_1AS_D97DFF3B5, TRAES3BF044100010CFD_g, Traes_7DL_5758C6DBF, Traes_2AL_47E471DB6, TRAES3BF064500060CFD_g, Traes_1BS_7E65F3FEA, Traes_2BL_A1A475B0F, TRAES3BF093200040CFD_g, Traes_2AL_533B673F0, Traes_5BL_A6B94E89A2, Traes_6AS_FB2709E0E, TRAES3BF265200040CFD_g, Traes_6AL_E9043D47C, Traes_5BL_EC9896AB3, Traes_1DL_10B85F6C4, TRAES3BF036800150CFD_g, Traes_4AL_74EE13BCF, Traes_1BS_FE4B1E11A, Traes_2BL_8B7902448, Traes_2BS_D4C361AF4, Traes_1DL_79447A69B, TRAES3BF056800020CFD_g,
Traes_2DL_E37ECDD6E, Traes_3B_55B913FD2, Traes_4BL_0A8199503, Traes_3AS_9CB9425D81, Traes_2BS_EF12AFEA2, Traes_5DL_0E023B88F, Traes_6BL_9068F1DCC, Traes_5AL_4953CFD6D, TRAES3BF009000050CFD_g, Traes_4BL_D98E5FD58, Traes_4BS_00FD10033, Traes_7AL_5F518BA6A, Traes_5DL_309650024, Traes_5BL_2DD37B747, Traes_1DS_ACC91E554, Traes_2DS_A886F6C92, Traes_4DS_FAFED0328, TRAES3BF072300170CFD_g, TRAES3BF016200080CFD_g, Traes_5DL_36356CFBA, Traes_2DL_873EA2131, Traes_2AL_4815AE4AA, Traes_2AL_7ECAB2892, Traes_2DL_35F8C13C2, Traes_5BS_C088FFD8B,
TRAES3BF009700020CFD_g, Traes_4AL_19DB79A91, Traes_6DL_7FFCFE6B2, Traes_7DS_3E8479C28, TRAES3BF064300010CFD_g, Traes_5BL_67DEA9FEF, Traes_2AL_53ED138BA, Traes_3AL_9420119D5, Traes_2BS_4914C7128, Traes_4BS_3FC1A4939, Traes_1DS_05FFE2885, TRAES3BF105800010CFD_g, TRAES3BF081500080CFD_g, Traes_5DL_DD434B1AD, Traes_2DS_2D338655D, Traes_4DL_A30C504CF, Traes_1AS_374BCC21C, TRAES3BF078700020CFD_g, Traes_6AL_8A8F5496F, Traes_4BL_9BB5A2541, Traes_5BL_2EB1160BA, Traes_4DL_394645234, Traes_5DS_4BAAAC0CD, Traes_6AL_3D09B4D0F, Traes_1DS_5834A7E14,
TRAES3BF059300020CFD_g, Traes_4AS_AF7143BFC1, Traes_2AL_C81AD8F5E, TRAES3BF011100050CFD_g, Traes_6DL_D77071AD3, Traes_5DL_515DF8026, Traes_5DL_50BA3A036, Traes_1BS_31B78BEC3, Traes_7AS_9681CE02B, TRAES3BF013000100CFD_g, Traes_5BL_7E0FF4663, TRAES3BF076300010CFD_g, Traes_6DL_A426BBEBB, TRAES3BF091400260CFD_g, Traes_4BS_8B1CC4B8C, TRAES3BF115000150CFD_g, Traes_4DL_E137FFCE8, Traes_6AS_9DFC410DE, TRAES3BF094600010CFD_g, Traes_4DS_61516C831, Traes_5AS_C4F1E3C5C, Traes_2DL_D2EA554EA, Traes_5BL_A667C3D92, TRAES3BF091800040CFD_g, Traes_1AL_EB198861F,
Traes_5BL_8CA313D92, TRAES3BF060200180CFD_g, Traes_2AL_AF8579235, TRAES3BF266400060CFD_g, Traes_6AS_39A670AE6, Traes_5BL_6A60AE40E1, TRAES3BF155700020CFD_g, Traes_4BS_999B7C3C3, Traes_4AL_9FC6CA3EF, Traes_7DL_7D9ECCAE5, Traes_7AS_012456226, Traes_5AL_F2258FD30, Traes_7AS_988EC03B9, Traes_6DL_B01E4F069, Traes_2AL_BBDD0B4E8, Traes_6AL_DDD0E45BA, Traes_4BL_6C165957B, Traes_5BS_F6294ED5B, Traes_3DL_F7DDDFC5D, TRAES3BF017400010CFD_g, Traes_1AL_8E1027E44, TRAES3BF143800010CFD_g, TRAES3BF002600060CFD_g, TRAES3BF003800070CFD_g, Traes_4BS_ED0E0E8CC,
Traes_7DS_4301CA3BC, Traes_5BL_F33A999E9, Traes_1BL_0EE51E57F, Traes_2BS_0A58CA8ED, Traes_1BS_E05D6C92A1, TRAES3BF160900010CFD_g, TRAES3BF088900020CFD_g, Traes_1BS_C115EB140, TRAES3BF069600190CFD_g, Traes_5BL_38DB82ACF, Traes_2AS_4244EEBAF, Traes_5DL_16E86485F, TRAES3BF069400010CFD_g, Traes_7BL_DC4F51D55, Traes_6AL_2D4D9969E, Traes_4BL_03EF0DD06, Traes_4DS_ECCE402A8, Traes_1AS_CE32D6209, Traes_4AS_DD03900CB, Traes_5BL_051E1F5B0, TRAES3BF073800020CFD_g, Traes_6BL_4A953D287, Traes_2DL_611BC53C7, Traes_1BS_67DABFDC5, Traes_1AL_C707AEFDC,
Traes_6AS_AD173C5A3, TRAES3BF044200270CFD_g, Traes_7AL_4DE1E0384, Traes_1AS_0C61D5E06, Traes_2DL_B5D7431DE, Traes_6DL_BA85EE462, TRAES3BF039300030CFD_g, Traes_4BL_5DC1FA83D, Traes_4AL_58A2BFDB8, TRAES3BF091900020CFD_g, Traes_4AL_2ED962D2C, Traes_7BS_0B7C600F6, Traes_5BL_FFAC25A88, Traes_6AL_FC025F73D, Traes_7BL_5A99A6A24, Traes_6AL_132BEBAD5, Traes_4BL_CC83B2B88, Traes_2AL_26065F906, Traes_1AL_629D67563, Traes_3DS_C0E4FC18F, Traes_2AL_503F55E56, Traes_7AL_60BC522E3, TRAES3BF042000030CFD_g, Traes_6AS_3BB0C3778, Traes_5DL_D2DC625B1,
Traes_7DL_D87EE523A, Traes_2DL_3D69D00EB, Traes_6BL_64C083018, Traes_5DS_BA7E261CF, Traes_5DS_A6E195EB5, TRAES3BF058100020CFD_g, Traes_6AS_DDCAD57D1, Traes_6AL_9048CDB12, Traes_7DS_427AD6E51, Traes_5DS_D27898B48, Traes_4DL_3FBD1B99B, EPlTAEG00000004118, TRAES3BF002700090CFD_g, Traes_6DS_DF702DB91, TRAES3BF057900100CFD_g, Traes_1BS_93AC3CEE1, Traes_4DS_2A0AF2D33, Traes_5AL_D8A1A1C5C, TRAES3BF101100090CFD_g, Traes_5DL_DD8A0F6BE, TRAES3BF078000110CFD_g, Traes_1BS_CF0E26C4F, Traes_1BS_17F50CC8B, Traes_6DL_F980A7D9A, Traes_5DL_1C408ED3D,
Traes_2DS_D0B6D2DC2, Traes_6AS_F47C7B79C, Traes_5BL_8D23DFA4A, Traes_2DL_19E828E7E, Traes_7DL_2F52DA66F, Traes_4AS_677C1A17A, Traes_1AL_782F09647, Traes_2BS_1D7467EEB, Traes_1BS_2C98E723E, Traes_5BS_50254EC7B, Traes_6AS_7F461605A, Traes_6AS_0F3E7551D, Traes_5BL_F892F7269, Traes_6DS_93C7DA2261, Traes_4AS_8C762B638, Traes_7AL_8E2CAC4E7, EPlTAEG00000007993, Traes_6AL_41C57BD86, Traes_5DS_EAB7B205B, Traes_6BL_0DE7A367C, Traes_1AS_A08563EFB, Traes_4BS_9F545FE00, Traes_2DL_ACE701219, Traes_5BL_8CB7AC704, Traes_5BL_B55C18B26,
Traes_4BS_39BDB67AA, Traes_2BL_0E26156C9, Traes_1AS_BA6D9F02B, Traes_6AL_9EC867CD4, TRAES3BF168900040CFD_g, Traes_2BS_5E7287209, Traes_2DL_447983A18, Traes_6DS_BF71C1557, Traes_2DS_1B8934289, Traes_4DS_AF119AA17, Traes_4AS_77298075B, Traes_4BL_202D66FCD, Traes_2BS_6212C61DC, TRAES3BF062000010CFD_g, Traes_3AL_F067BB20E, Traes_4AL_60A10F6CD, Traes_6BL_FBF9DA7CE, TRAES3BF137900020CFD_g, TRAES3BF010400030CFD_g, TRAES3BF072400290CFD_g, Traes_2AS_B1B372658, Traes_4AL_D591676E2, Traes_5DL_2196AFF0C, Traes_3AL_33B515FA4, Traes_5BL_D08E8FE651,
Traes_4AL_9741E1263, Traes_7AS_1DF12C790, Traes_3AL_FCC3EDB48, Traes_2DS_350BC2583, Traes_2DS_724FFE15E, Traes_5BS_26A43A8A0, Traes_4AL_C04AC0228, TRAES3BF073300080CFD_g, Traes_6AS_DB4DC4925, Traes_2BL_94872CC98, Traes_2BS_65FBE658B, Traes_6DS_7801A44F0, Traes_6DL_BE568336E, Traes_4BL_E65703779, TRAES3BF107900070CFD_g, Traes_4BS_A2C177155, Traes_2BL_BAA399B94, Traes_1AL_BF8F94429, Traes_4BL_DE3B7E915, TRAES3BF005900010CFD_g, Traes_5DL_C53F6D298, Traes_2AL_DAC81C113, Traes_7AL_ACBD8E187, Traes_7BL_06035D6F4, Traes_6DS_C89CDEA0E,
TRAES3BF013300020CFD_g, Traes_5BL_E207434E3, Traes_6AS_69A0BEB68, Traes_2DL_D9637AC56, TRAES3BF058100080CFD_g, Traes_2DS_3F067BAD4, Traes_4AL_6C152CCAE, TRAES3BF052800020CFD_g, Traes_7AL_B6B3EFAC6, Traes_5DL_3F8FEE19A, Traes_1BL_730B77AAC, Traes_2AL_30BE9A333, Traes_3B_96F7540DD1, TRAES3BF115000230CFD_g, Traes_5BL_3882BC657, Traes_2DL_FFBE28652, Traes_5BS_F3CAAB18F, Traes_2AS_C8288745E, Traes_2BL_1134DDCF1, TRAES3BF271800020CFD_g, Traes_6BS_C3B62363E, TRAES3BF068500040CFD_g, Traes_4BS_204FA4763, Traes_6AS_3BCAD6634, Traes_1AL_69DF3DE15,
Traes_4BL_B093E5C43, Traes_2AL_34BE511E9, Traes_1AL_4838D477F, TRAES3BF091600050CFD_g, TRAES3BF060400260CFD_g, Traes_2BS_7FA2FCB85, TRAES3BF076300020CFD_g, Traes_5BS_3B409615C, TRAES3BF032700020CFD_g, Traes_2AL_7FCA97D1B, Traes_5BL_3E817DD44, Traes_2DL_8EE84C9E0, Traes_1BL_79D33BCB4, Traes_6AS_8D0CA00F1, Traes_4AL_A0ED75A26, Traes_6DS_C858983B7, Traes_4AS_FBBB407B9, Traes_2BL_3198833F4, Traes_6AS_2FB24B03E, Traes_5DL_6F9693CD8, Traes_2BS_3827D0CC3, Traes_6DL_961B6AFC5, TRAES3BF058400010CFD_g, Traes_5AL_7CB0577FC, Traes_1BS_397574C37,
Traes_5BS_E8AEC2C2B, TRAES3BF080500100CFD_g, Traes_1DL_BFC8EE998, Traes_1BL_CAB6FC379, Traes_6DS_F17781189, Traes_4AS_7427141BD, Traes_2AL_4BC267EA1, Traes_2BL_EEC1FBBAF, Traes_3AL_16705CE25, Traes_5BL_F1596361A, TRAES3BF076800010CFD_TG, TRAES3BF026400100CFD_g, Traes_2DL_D4FF16FA2, Traes_5DS_F866D97C8, Traes_2AL_99945983B, Traes_5BL_9D7EC3321, Traes_2BS_ADCA6EDEF, Traes_2DS_7953B370A, Traes_2AL_788421D47, Traes_1AS_F9C024A5D, Traes_7DL_BCCB7CBE4, TRAES3BF113100010CFD_NCG, Traes_2AL_CB2A4BF3E, Traes_7DS_53B6A18A3, TRAES3BF017000040CFD_g,
TRAES3BF076000050CFD_g, Traes_6AS_D1274A812, EPlTAEG00000004063, Traes_1BS_307AF1E47, EPlTAEG00000005087, Traes_3B_59F3A656E, Traes_7DS_D154B15DF, EPlTAEG00000007434, Traes_1BS_4073CE3DB, Traes_3DS_180235860, Traes_4DL_F9C8E490E, Traes_7AS_40984D058, EPlTAEG00000003361, Traes_6AL_B5FCB72721, Traes_1DL_AD5307626, Traes_2BS_458576573, Traes_5BL_53D9B9762, Traes_2DL_F7B9661A0, Traes_1AL_723984393, Traes_1AL_C21956F30, Traes_7DL_FB38FF1FB, TRAES3BF057900060CFD_g, Traes_2BS_669081DD3, Traes_4AL_152F3794F, Traes_7BL_25381F605,
Traes_1AS_838EAA78D, Traes_7BS_47DF1B591, Traes_5BS_E63B64042, Traes_2DL_F889D769E, Traes_1BL_14AC77134, Traes_1BS_A170A3F8F, Traes_1BS_DDE53AF02, Traes_4AL_BDE58EA71, Traes_1DL_198A02950, Traes_7DS_6A4519319, TRAES3BF103800010CFD_g, Traes_4BS_0E164F5D8, Traes_6AS_97E9D4609, Traes_2BL_B489E2801, Traes_5AS_2696E750F, TRAES3BF173900040CFD_g, Traes_5BL_EDDACCF24, Traes_2DL_429FA65B4, TRAES3BF266400040CFD_g, TRAES3BF227800010CFD_g, Traes_2BS_9551C376E, Traes_2DL_FFC75650C, Traes_2AL_4838FE6E2, Traes_3B_A3E263CF3, Traes_7DS_63A6D2749,
Traes_2BL_1DDA04B3E, TRAES3BF089300110CFD_g, Traes_1AL_FA40F0347, Traes_1DL_E95F85C8D, Traes_1BS_7C1BEB3FF, TRAES3BF044500050CFD_g, Traes_1AL_E96C73800, Traes_4DL_B1EFA8FB3, Traes_5BL_EBD050E21, Traes_5BL_B00DC12C0, Traes_4AL_6DEBEED0F, Traes_4DL_7BD3165FB, Traes_1DS_6FF709A49, Traes_5BS_138B56F09, Traes_4AS_2D88ED3F8, TRAES3BF168900010CFD_g, TRAES3BF084500020CFD_g, Traes_1DL_E278BF6A8, Traes_4AS_DF967F224, Traes_1BL_C7EC1035A, TRAES3BF265700010CFD_g, Traes_5BL_8D0586A28, Traes_6DS_7F5EAFD9A, Traes_2DL_A9E675A4F, Traes_5DL_39AE10F93,
Traes_2AL_726B85AD3, Traes_5BS_D0F88D077, Traes_4DL_F2F9E81E6, Traes_1AL_FB0C83DD9, Traes_2DS_207CC9722, Traes_1BS_4D249391E, Traes_4AL_6A3037137, Traes_2AS_9D40BC062, Traes_2AL_D0E9D30CA, Traes_4AS_B1E660CB6, Traes_1BS_0860CE829, Traes_2BL_12EC0A32D, Traes_5DL_4B8443BA3, Traes_1BL_E69212CE6, EPlTAEG00000004844, Traes_1AL_744933633, Traes_1BS_F54A0F09C, Traes_1DL_68CDC421E, Traes_5BL_02CB02906, Traes_6DS_DD7B2465A, Traes_5AL_57591CE41, Traes_4DS_BCEF8A384, EPlTAEG00000004052, Traes_2DS_3ED3F7AC2, TRAES3BF099900020CFD_g,
Traes_2DS_8DCB85D1D, Traes_2BS_089E221C1, Traes_7BS_CCA195724, Traes_4DL_402A13792, Traes_2AS_690598348, Traes_6AL_B0CA6D135, Traes_2BS_2BADB9AFD, Traes_2AL_639D9B804, Traes_7BL_25AC7420A, Traes_5DL_432CC0CB0, TRAES3BF052200040CFD_g, Traes_1BL_C2A51AB80, TRAES3BF091700010CFD_g, Traes_4BL_71257BF9C, TRAES3BF080500110CFD_g, Traes_1DL_E219BD119, Traes_6AS_8E9D3294E, Traes_5DL_E4874FCBE, Traes_6DS_130295817, Traes_2DL_C7DC0EAAD, Traes_6AL_A70F233D4, Traes_4AL_53A44620C, TRAES3BF091800050CFD_g, Traes_2BL_31BA4BD04, Traes_4AS_A31F05466,
Traes_2BS_CA4347B40, Traes_5BL_E6F80E0E3, Traes_2BS_D89C56A09, Traes_5DL_ED19AA81E, Traes_3B_0E4BC60E3, Traes_7AL_2C24BDBF3, TRAES3BF169000040CFD_g, EPlTAEG00000009428, TRAES3BF060900020CFD_g, Traes_2AL_735F7F6411, Traes_5DL_628B86979, TRAES3BF053800030CFD_g, Traes_3B_31F27F541, Traes_7DL_484C46187, Traes_1AL_738358449, Traes_4AS_3D18CD1F2, Traes_7BS_F77C7E591, Traes_4AS_8D6311711, Traes_5DL_C746E1CEC, Traes_4BL_CDA9EDDB1, TRAES3BF076800020CFD_g, TRAES3BF015100010CFD_g, Traes_5BL_0948B4BFA, Traes_1BL_7C037D478, Traes_2BL_5CA3D3163,
TRAES3BF008800030CFD_g, TRAES3BF273200030CFD_g, Traes_4BS_C5E955BD1, Traes_6BL_792759E85, Traes_2DS_3BA30684F, Traes_6AL_39CF1CF23, Traes_4AL_F94792B9A, TRAES3BF117200070CFD_g, Traes_6AS_A2EAE01C1, Traes_6AL_487ACBF08, Traes_2BS_CA5B9E87E, Traes_4DS_409CDCAEB, Traes_1DS_8965FF182, Traes_6AS_D925E1A0E, Traes_2BL_F8659E1AC, Traes_2DS_E4674ECD6, Traes_5DL_B4D40815B, Traes_1AS_4D929BB61, Traes_5DL_B2F166A31, Traes_4AL_0021A0CA6, Traes_5DL_9013E91B0, EPlTAEG00000007350, Traes_2BL_6C9860B0D, Traes_1AS_0626B3352, Traes_5BL_0A2197828,
TRAES3BF087200010CFD_g, Traes_4BL_5091DE58E, Traes_3DL_247F72C8D, Traes_2BL_C161B1324, Traes_4AL_C5DDAC081, Traes_1BS_FB7D1E170, Traes_7DL_D4D8DC2EA, TRAES3BF168400110CFD_g, TRAES3BF016900080CFD_g, TRAES3BF040300050CFD_g, Traes_7AS_408C3E0F7, TRAES3BF159000030CFD_g, Traes_2DL_1996E1D42, Traes_5BL_C0CF6A069, EPlTAEG00000004987, Traes_6BL_81E60BF7D, Traes_5AL_0807B656A, TRAES3BF099600090CFD_g, TRAES3BF131800010CFD_g, TRAES3BF053500020CFD_g, Traes_5DS_40E5E894D, Traes_4BL_A7A3F8512, Traes_1AL_C8A2D7C80, Traes_6AS_359D82457, Traes_4BS_626302BD2,
Traes_3AS_47780354D, Traes_6AL_3E6A41F8F, Traes_5BL_8A99D83A5, Traes_7BS_1D9F44049, Traes_2AL_0B490D7DD, Traes_5BS_DB63A7D13, Traes_2BL_15E6FB482, Traes_1DS_4DEA9079A, Traes_2AL_82A6DA5B7, Traes_1DS_A477459F0, Traes_7AS_0696B899B, Traes_5BL_A1589C4D7, Traes_1DL_0FB2012DE, Traes_7DL_9782382BB, Traes_4AL_D98D91F71, TRAES3BF010800040CFD_g, TRAES3BF042500030CFD_g, Traes_6AS_AC1F122D9, Traes_4DL_89E7DEB82, Traes_2AS_7538F498F2, TRAES3BF050800230CFD_g, Traes_3B_10577F834, TRAES3BF272900030CFD_g, EPlTAEG00000004462, Traes_6DS_78BA48DB9,
Traes_6AL_0BCC7C4C8, Traes_1AS_A886B2334, TRAES3BF273600010CFD_g, Traes_7DL_92A9F99F6, Traes_2BL_DC592ECEE, Traes_1AL_E1AB079FF, Traes_5DL_3FFB49F69, TRAES3BF116200010CFD_g, Traes_2AL_118C034CF, Traes_2BS_6D379DF0C, Traes_2BL_9F4897513, Traes_1BS_A1BC9EE55, Traes_2BL_ABF17CFE0, Traes_7AS_EAB27E725, Traes_1DS_82588CE15, TRAES3BF067800240CFD_g, Traes_6AL_91A76CBCC, Traes_2AL_83B93754E, Traes_4AL_00DB56D41, TRAES3BF028200070CFD_g, Traes_3AL_241078CDA, Traes_1AS_DBD8694E0, TRAES3BF175800010CFD_g, Traes_4BL_0070A23BF, TRAES3BF074800030CFD_g,
Traes_1BL_3727B0AB8, Traes_5BS_8FB0A0D95, Traes_4AL_D95FB66D7, TRAES3BF074400020CFD_g, Traes_2DS_E533726D9, TRAES3BF009500020CFD_g, Traes_1BS_B4BFA7C0E, Traes_6AL_032B203F2, Traes_6DL_1FD00AF99, Traes_1AL_0A80F5807, Traes_2AS_0A03EAE04, Traes_2DL_8A31C648D, EPlTAEG00000009674, Traes_2BL_AB5515C33, Traes_5BL_3708D914A, TRAES3BF005900030CFD_g, Traes_4BS_EC229E33E, Traes_4DS_5C16038BF, TRAES3BF071300040CFD_g, Traes_6BL_11921ACCC, Traes_1BS_170500B8B, Traes_2BL_4656E3952, Traes_5BS_B2CD001D1, Traes_4AL_536162239, TRAES3BF266400080CFD_g,
Traes_4BL_AE61A838A, Traes_3AS_533E73A53, Traes_5DL_AF6DDC857, EPlTAEG00000002632, Traes_4DL_0CB42BFD6, Traes_7DS_2565207CB, Traes_3AS_BB185F2EB, Traes_5DL_E403FD8FC, Traes_5AL_0258FDB9B, Traes_4DL_19127BBC1, Traes_7AS_B406A98B1, Traes_5BL_8CE434596, Traes_7DL_99BD3E65A, Traes_2AL_673CA8FB2, EPlTAEG00000009394, TRAES3BF015500050CFD_g, Traes_1AS_CE362714F1, TRAES3BF272900020CFD_g, TRAES3BF046300210CFD_g, Traes_6DL_CF7DD14FE, Traes_2DL_8ABC5346E, Traes_7AS_BBAE2DBBD, Traes_1AL_2CB1F6DC2, TRAES3BF116800050CFD_g, Traes_4AL_7742FFD9E,
Traes_3B_77C6EE076, Traes_4BL_C24DE1555, Traes_5DL_E4F9A14FE, Traes_4BL_2F534B325, Traes_6DL_B3D380E3B, TRAES3BF160500020CFD_g, Traes_7BL_7A3E02172, Traes_5BL_E3B4CA318, Traes_5DL_17E38786F, Traes_6DL_D1B5EA05F, EPlTAEG00000000054, TRAES3BF072500120CFD_g, Traes_3AS_01D9DAFC2, Traes_5DS_5B1AB0AD3, Traes_4BL_D44ACD58E, Traes_2AL_C2F94CD5F, Traes_5BL_D4483BD21, Traes_4AS_6F141F5E6, Traes_2BL_D90DD4454, Traes_4AL_A4FE91330, Traes_1BS_BCC3BFEBA, TRAES3BF098400020CFD_g, Traes_3B_46AA3CEBD, Traes_1BL_60A56C455, Traes_5BL_FFF5B18E1
